Pathway: Naphthalene degradation - Chryseobacterium oryzae
KEGG pathway corz00626
Organism: Chryseobacterium oryzae (Prokaryotes > Bacteria > Bacteroidota > Chryseobacterium)
Projected from a reference pathway through KEGG orthologs, so not all of it need apply to this organism.
Class: Metabolism > Xenobiotics biodegradation and metabolism

Reactions
1-Hydroxymethylnaphthalene => 1-Naphthaldehyde. 1-Hydroxymethylnaphthalene + NAD+ <=> 1-Naphthaldehyde + NADH + H+ (R06917, EC 1.1.1.1). Catalysed by alcohol dehydrogenase, propanol-preferring: adhP (MTP08_09005).
(2-Naphthyl)methanol => 2-Naphthaldehyde. (2-Naphthyl)methanol + NAD+ <=> 2-Naphthaldehyde + NADH + H+ (R06927, EC 1.1.1.1). Catalysed by alcohol dehydrogenase, propanol-preferring: adhP.
